Organism: Flammeovirga pacifica. Proteins placed by automatic annotation (unreviewed entries).

Sub-pathway: (S)-tetrahydrodipicolinate from L-aspartate
Step 1 of 4: aspartate kinase (EC 2.7.2.4). Genes: NH26_02750 (A0A1S1YWD9), NH26_04900 (A0A1S1YXX9)
  L-aspartate + ATP = 4-phospho-L-aspartate + ADP [RHEA:23776]
Step 1 of 4: aspartate kinase (EC 2.7.2.4); homoserine dehydrogenase (EC 1.1.1.3). Genes: NH26_14350 (A0A1S1Z2D7)
  L-aspartate + ATP = 4-phospho-L-aspartate + ADP [RHEA:23776]
  L-homoserine + NAD(+) = L-aspartate 4-semialdehyde + NADH + H(+) [RHEA:15757]
  L-homoserine + NADP(+) = L-aspartate 4-semialdehyde + NADPH + H(+) [RHEA:15761]
Step 2 of 4: aspartate-semialdehyde dehydrogenase (EC 1.2.1.11). Genes: asd (NH26_10740, A0A1S1Z0K5)
  L-aspartate 4-semialdehyde + phosphate + NADP(+) = 4-phospho-L-aspartate + NADPH + H(+) [RHEA:24284]
Step 3 of 4: 4-hydroxy-tetrahydrodipicolinate synthase (EC 4.3.3.7). Genes: dapA (NH26_04645, A0A1S1YXE3)
  L-aspartate 4-semialdehyde + pyruvate = (2S,4S)-4-hydroxy-2,3,4,5-tetrahydrodipicolinate + H2O + H(+) [RHEA:34171]
Step 4 of 4: 4-hydroxy-tetrahydrodipicolinate reductase (EC 1.17.1.8). Genes: dapB (NH26_18035, A0A1S1Z4B1)
  (S)-2,3,4,5-tetrahydrodipicolinate + NAD(+) + H2O = (2S,4S)-4-hydroxy-2,3,4,5-tetrahydrodipicolinate + NADH + H(+) [RHEA:35323]
  (S)-2,3,4,5-tetrahydrodipicolinate + NADP(+) + H2O = (2S,4S)-4-hydroxy-2,3,4,5-tetrahydrodipicolinate + NADPH + H(+) [RHEA:35331]

Sub-pathway: DL-2,6-diaminopimelate from LL-2,6-diaminopimelate
Step 1 of 1: diaminopimelate epimerase (EC 5.1.1.7). Genes: dapF (NH26_10670, A0A1S1Z0J9)
  (2S,6S)-2,6-diaminopimelate = meso-2,6-diaminopimelate [RHEA:15393]

Sub-pathway: L-lysine from DL-2,6-diaminopimelate
Step 1 of 1: diaminopimelate decarboxylase (EC 4.1.1.20). Genes: lysA (NH26_02090, A0A1S1YW29)
  meso-2,6-diaminopimelate + H(+) = L-lysine + CO2 [RHEA:15101]

Pathway: L-lysine biosynthesis via DAP pathway (amino-acid biosynthesis) in Flammeovirga pacifica.
